Organism: Abrus precatorius. Proteins placed by automatic annotation (unreviewed entries).

Sub-pathway: 2-dehydro-3-deoxy-D-gluconate from pectin
Step 1 of 5: pectinesterase (EC 3.1.1.11). Genes: LOC113846674 (A0A8B8JHR1), LOC113846860 (A0A8B8JIZ1), LOC113847415 (A0A8B8JLH0), LOC113848190 (A0A8B8JPL3), LOC113848266 (A0A8B8JPY5), LOC113848366 (A0A8B8JQS2), LOC113847996 (A0A8B8JRG1), LOC113849174 (A0A8B8JTL5), LOC113849584 (A0A8B8JV52), LOC113849588 (A0A8B8JVD6), LOC113849583 (A0A8B8JVF1), LOC113849173 (A0A8B8JVM1), LOC113849587 (A0A8B8JVM8), LOC113849894 (A0A8B8JWW1), LOC113850088 (A0A8B8JZX0), LOC113852238 (A0A8B8K3C8), LOC113852258 (A0A8B8K3E8), LOC113852257 (A0A8B8K3Q9), LOC113852346 (A0A8B8K3R9), LOC113852509 (A0A8B8K4C0), LOC113852345 (A0A8B8K4Z2), LOC113852344 (A0A8B8K5K1), LOC113852960 (A0A8B8K601), LOC113853747 (A0A8B8K8N1), LOC113854273 (A0A8B8KB32), LOC113854343 (A0A8B8KBI6), LOC113854906 (A0A8B8KFN8), LOC113855773 (A0A8B8KHB1), LOC113855307 (A0A8B8KIG8), LOC113858263 (A0A8B8KRZ0), LOC113860841 (A0A8B8KYU9), LOC113861110 (A0A8B8L031), LOC113861112 (A0A8B8L033), LOC113860658 (A0A8B8L2P2), LOC113862143 (A0A8B8L4E5), LOC113861641 (A0A8B8L4N3), LOC113862145 (A0A8B8L6Q9), LOC113863187 (A0A8B8L8B6), LOC113863757 (A0A8B8LA92), LOC113863756 (A0A8B8LAI7), LOC113863795 (A0A8B8LAQ7), LOC113863828 (A0A8B8LF09), LOC113865586 (A0A8B8LL08), LOC113866719 (A0A8B8LM47), LOC113865981 (A0A8B8LML4), LOC113866138 (A0A8B8LN60), LOC113866591 (A0A8B8LQQ7), LOC113867983 (A0A8B8LSP4), LOC113867953 (A0A8B8LWJ9), LOC113868535 (A0A8B8LWQ5), LOC113869010 (A0A8B8LWZ7), LOC113869337 (A0A8B8M0U0), LOC113869608 (A0A8B8M1P6), LOC113870212 (A0A8B8M1R5), LOC113869723 (A0A8B8M239), LOC113869341 (A0A8B8M2L8), LOC113870327 (A0A8B8M434), LOC113870980 (A0A8B8M4G7), LOC113870970 (A0A8B8M5Z2), LOC113870328 (A0A8B8M6G9), LOC113871609 (A0A8B8M7K1), LOC113872463 (A0A8B8MAX4), LOC113871608 (A0A8B8MBM6), LOC113873693 (A0A8B8MGP2), LOC113873762 (A0A8B8MIZ9), LOC113874715 (A0A8B8MJG5), LOC113873788 (A0A8B8MJY7), LOC113873763 (A0A8B8MKU9), LOC113874575 (A0A8B8MMX9), LOC113874680 (A0A8B8MN81), LOC113874714 (A0A8B8MNB8)
  [(1->4)-alpha-D-galacturonosyl methyl ester](n) + n H2O = [(1->4)-alpha-D-galacturonosyl](n) + n methanol + n H(+) [RHEA:22380]

Not placed at a step:
Other members. Genes: LOC113846398 (A0A8B8JGQ1), LOC113847933 (A0A8B8JNJ4), LOC113847947 (A0A8B8JNK4), LOC113848308 (A0A8B8JQJ9), LOC113849123 (A0A8B8JST8), LOC113849675 (A0A8B8JVT5), LOC113849813 (A0A8B8JYN5), LOC113850404 (A0A8B8JZD4), LOC113856047 (A0A8B8KKV2), LOC113859630 (A0A8B8KXR9), LOC113860828 (A0A8B8KZ25), LOC113859333 (A0A8B8KZY5), LOC113862014 (A0A8B8L8A8), LOC113863077 (A0A8B8LAJ4), LOC113864785 (A0A8B8LEW8), LOC113867467 (A0A8B8LQR3), LOC113866618 (A0A8B8LQT4), LOC113867742 (A0A8B8LVR5), LOC113869336 (A0A8B8LYG4), LOC113870846 (A0A8B8M3R1), LOC113869892 (A0A8B8M4T8), LOC113871361 (A0A8B8M8Y0), LOC113872422 (A0A8B8MB30), LOC113872290 (A0A8B8MCD7), LOC113872824 (A0A8B8MD19), LOC113874591 (A0A8B8MIQ8), LOC113874578 (A0A8B8ML14)

Pathway: pectin degradation (glycan metabolism) in Abrus precatorius.
